Pathway: Folate transport and metabolism - Pseudomonas mosselii
KEGG pathway pmol04981
Organism: Pseudomonas mosselii (Prokaryotes > Bacteria > other Gammaproteobacteria > Pseudomonas)
Derived from the reference map by orthology, which does not show that the pathway is active here.
Only part of this genome's gene assignments is listed here.
Class: Organismal Systems > Digestive system

[Genes]
- CLJ08_14300: dihydrofolate reductase [K00287; EC 1.5.1.3]
- CLJ08_11380: thymidylate synthase [K00560; EC 2.1.1.45]
- glyA (CLJ08_10980): glycine hydroxymethyltransferase [K00600; EC 2.1.2.1]
- glyA (CLJ08_16515): glycine hydroxymethyltransferase [K00600; EC 2.1.2.1]
